One subsystem of 2211183.3 (emmamglass/ProbioticsAndWomensHealth), a genome-scale metabolic model of Evtepia gabavorous: 7 reactions and 5 genes.
The model file names no subsystems; reactions are grouped by the subsystem or pathway that their identifiers have in BiGG, VMH, KEGG or MetaCyc, so a group may be only a fragment of its pathway.
Identifiers like hco:LOKO_02855 are KEGG genes, often of other species, which seem to stand in for this genome's matching genes.

1. Aminodeoxychorismate Synthase, EC 2.6.1.85
   L-Glutamine + Chorismate <-> L-Glutamate + ADC  (cytosol)
   Genes: hco:LOKO_02855

2. Molybdenum Cofactor Biosynthesis Protein 1, EC 4.1.99.18
   H2O + GTP -> 8-amino-2,12,12-trihydroxy-4,4a,5a,6,9,10,11,11a,12,12a-decahydro-[1,3,2]dioxaphosphinino[4',5':5,6]pyrano[3,2-g]pteridine 2-oxide + PPi + H+  (cytosol)
   Genes: gac:GACE_1676 or mzh:Mzhil_0681

3. Gtp 8,9-Hydrolase, EC 3.5.4.16
   H2O + GTP -> Formamidopyrimidine nucleoside triphosphate + H+  (cytosol)
   Genes: rbp:B6259_05255

4. Formamidopyrimidine Nucleoside Triphosphate Amidohydrolase, EC 3.5.4.16
   H2O + Formamidopyrimidine nucleoside triphosphate <-> 2,5-Diaminopyrimidine nucleoside triphosphate + Formate + H+  (cytosol)
   Genes: rbp:B6259_05255

5. 2,5-Diaminopyrimidine Nucleoside Triphosphate Mutase, EC 3.5.4.16
   2,5-Diaminopyrimidine nucleoside triphosphate <-> 2,5-Diamino-6-(5'-triphosphoryl-3',4'-trihydroxy-2'-oxopentyl)- amino-4-oxopyrimidine  (cytosol)
   Genes: rbp:B6259_05255

6. 2-Amino-4-Hydroxy-6-(Erythro-1,2,3-Trihydroxypropyl) Dihydropteridine Triphosphate Hydrolase, EC 3.5.4.16
   2,5-Diamino-6-(5'-triphosphoryl-3',4'-trihydroxy-2'-oxopentyl)- amino-4-oxopyrimidine -> 7,8-Dihydroneopterin 3'-triphosphate + H2O  (cytosol)
   Genes: rbp:B6259_05255

7. Dihydroneopterin triphosphate pyrophosphatase, EC 3.6.1.-, 3.6.1.67
   H2O + 7,8-Dihydroneopterin 3'-triphosphate -> Dihydroneopterin phosphate + PPi + H+  (cytosol)
   Genes: soi:I872_01805

Subsystem: Folate biosynthesis